Organism: Coemansia reversa NRRL 1564. Proteins placed by automatic annotation (unreviewed entries).

Sub-pathway: L-alanine and anthranilate from L-kynurenine
Step 1 of 1: kynureninase (EC 3.7.1.3). Genes: BNA5 (COEREDRAFT_43503, A0A2G5BAV6)
  3-hydroxy-L-kynurenine + H2O = 3-hydroxyanthranilate + L-alanine + H(+) [RHEA:25143]
  L-kynurenine + H2O = anthranilate + L-alanine + H(+) [RHEA:16813]

Pathway: L-kynurenine degradation (amino-acid degradation) in Coemansia reversa NRRL 1564.
